Path2Models BMID000000141580: Chlorocyclohexane and chlorobenzene degradation
Organism: Debaryomyces hansenii (strain ATCC 36239 / CBS 767 / JCM 1990 / NBRC 0083 / IGC 2968)
3 reactions and 2 genes.
The model assigns no subsystems; reactions are grouped by the KEGG pathway of their KEGG reaction, so a group may be only a fragment of its pathway. Arrows are two-way because the pipeline did not curate directions.

reaction | equation | compartment | EC | gene rule | PMID
MNXR60296_i: 4-carboxymethylenebut-2-en-4-olide lactonohydrolase | H2O + 2,5-dichloro-trans-dienelactone ⇌ H(+) + 2,5-dichloro-4-oxohex-2-enedioate(2-) | intracellular | 3.1.1.45 | DEHA2D07876g | -
MNXR60295_i: catechol:oxygen 1,2-oxidoreductase | H(+) + 2,3,5-trichloro-cis,cis-muconate(2-) ⇌ dioxygen + 3,4,6-trichlorocatechol | intracellular | 1.13.11.1 | DEHA2C14806g | -
MNXR16163_i: R05511 | H2O + cis-2-chloro-4-carboxylatomethylenebut-2-en-1,4-olide ⇌ H(+) + 2-chloromaleylacetate | intracellular | 3.1.1.45 | DEHA2D07876g | -